Organism: Solanum lycopersicum
Source: MapMan bin assignment (MapMan store resource 539)

Genes assigned to this bin (13):
- Solyc07g063345
- LOC101265657 (uncharacterized LOC101265657)
- Solyc02g085830
- LOC101258366 (vacuolar protein sorting-associated protein IST1)
- LOC101256602 (uncharacterized LOC101256602)
- LOC101246065 (uncharacterized LOC101246065)
- LOC101251365 (vacuolar protein sorting-associated protein IST1)
- Solyc02g083130
- LOC101252964 (uncharacterized LOC101252964)
- LOC101268389 (uncharacterized LOC101268389)
- LOC101254875 (IST1 domain-containing protein)
- LOC101254375 (uncharacterized LOC101254375)
- Solyc07g054240

MapMan bin: Vesicle trafficking > endocytic trafficking > ESCRT-mediated sorting > regulatory protein (ISTL)
Identifier: 22.3.1.5
Parent bin: Vesicle trafficking > endocytic trafficking > ESCRT-mediated sorting
